Lelliottia_amnigena_S18_bc18__testmultiplegenomes_RAST_fbamodel_SEED_model (TheMEMOLab/SalmonMicrobialGenomeAtlas_SMGA): Transport (part 3 of 3)
Organism: Lelliottia amnigena
206 reactions and 466 genes.
The model file names no subsystems; reactions are grouped by the subsystem or pathway that their identifiers have in BiGG, VMH, KEGG or MetaCyc, so a group may be only a fragment of its pathway.

- Cl- [cytosol_0] <-> Cl- [extracellular_0]. chloride (Cl-1) transport via diffusion (extracellular to periplasm), encoded by (Lelliottia_amnigena_S18_bc18__testmultiplegenomes.RAST.CDS.3535 or Lelliottia_amnigena_S18_bc18__testmultiplegenomes.RAST.CDS.1361 or Lelliottia_amnigena_S18_bc18__testmultiplegenomes.RAST.CDS.2646 or Lelliottia_amnigena_S18_bc18__testmultiplegenomes.RAST.CDS.2647) or (Lelliottia_amnigena_S18_bc18__testmultiplegenomes.RAST.CDS.3535 or Lelliottia_amnigena_S18_bc18__testmultiplegenomes.RAST.CDS.2646 or Lelliottia_amnigena_S18_bc18__testmultiplegenomes.RAST.CDS.1361 or Lelliottia_amnigena_S18_bc18__testmultiplegenomes.RAST.CDS.2647).
- H2O [cytosol_0] + ATP [cytosol_0] + Hg2+ [cytosol_0] -> ADP [cytosol_0] + Phosphate [cytosol_0] + H+ [cytosol_0] + Hg2+ [extracellular_0]. Mercury (Hg+2) ABC transporter (periplasm), encoded by Lelliottia_amnigena_S18_bc18__testmultiplegenomes.RAST.CDS.2503 or Lelliottia_amnigena_S18_bc18__testmultiplegenomes.RAST.CDS.2502 or Lelliottia_amnigena_S18_bc18__testmultiplegenomes.RAST.CDS.3926.
- H+ [extracellular_0] + D-Malate [extracellular_0] <-> H+ [cytosol_0] + D-Malate [cytosol_0]. D-malate transport in via proton symport, encoded by Lelliottia_amnigena_S18_bc18__testmultiplegenomes.RAST.CDS.2571.
- H2O [cytosol_0] + ATP [cytosol_0] + L-Arginine [extracellular_0] -> ADP [cytosol_0] + Phosphate [cytosol_0] + L-Arginine [cytosol_0] + H+ [cytosol_0]. ATP phosphohydrolase polar amino acid importing (EC 3.6.3.21, 3.A.1.3.-), encoded by Lelliottia_amnigena_S18_bc18__testmultiplegenomes.RAST.CDS.4353 or (Lelliottia_amnigena_S18_bc18__testmultiplegenomes.RAST.CDS.4354 or Lelliottia_amnigena_S18_bc18__testmultiplegenomes.RAST.CDS.4355) or Lelliottia_amnigena_S18_bc18__testmultiplegenomes.RAST.CDS.4352 or Lelliottia_amnigena_S18_bc18__testmultiplegenomes.RAST.CDS.4351.
- H2O [cytosol_0] + ATP [cytosol_0] + D-Ribose [extracellular_0] -> ADP [cytosol_0] + Phosphate [cytosol_0] + H+ [cytosol_0] + D-Ribose [cytosol_0]. monosaccharide transporting ATPase (EC 3.6.3.17), encoded by (Lelliottia_amnigena_S18_bc18__testmultiplegenomes.RAST.CDS.2800 or Lelliottia_amnigena_S18_bc18__testmultiplegenomes.RAST.CDS.2799) or Lelliottia_amnigena_S18_bc18__testmultiplegenomes.RAST.CDS.2798 or Lelliottia_amnigena_S18_bc18__testmultiplegenomes.RAST.CDS.2802 or Lelliottia_amnigena_S18_bc18__testmultiplegenomes.RAST.CDS.2801.
- H+ [extracellular_0] + HYXN [extracellular_0] <-> H+ [cytosol_0] + HYXN [cytosol_0]. Hypoxanthine ion-coupled transport, encoded by Lelliottia_amnigena_S18_bc18__testmultiplegenomes.RAST.CDS.3166.
- H2O [cytosol_0] + ATP [cytosol_0] + Sulfoacetate [extracellular_0] -> ADP [cytosol_0] + Phosphate [cytosol_0] + H+ [cytosol_0] + Sulfoacetate [cytosol_0]. sulfoacetate transport via ABC system, encoded by Lelliottia_amnigena_S18_bc18__testmultiplegenomes.RAST.CDS.4453 or Lelliottia_amnigena_S18_bc18__testmultiplegenomes.RAST.CDS.4451 or (Lelliottia_amnigena_S18_bc18__testmultiplegenomes.RAST.CDS.4450 or Lelliottia_amnigena_S18_bc18__testmultiplegenomes.RAST.CDS.4449).
- H2O [cytosol_0] + ATP [cytosol_0] + H2S2O3 [extracellular_0] -> ADP [cytosol_0] + Phosphate [cytosol_0] + H+ [cytosol_0] + H2S2O3 [cytosol_0]. thiosulfate transport via ABC system (EC 3.6.3.25, 7.3.2.d), encoded by Lelliottia_amnigena_S18_bc18__testmultiplegenomes.RAST.CDS.1386 or Lelliottia_amnigena_S18_bc18__testmultiplegenomes.RAST.CDS.1389.
- H2O [cytosol_0] + ATP [cytosol_0] + Maltohexaose [extracellular_0] -> ADP [cytosol_0] + Phosphate [cytosol_0] + H+ [cytosol_0] + Maltohexaose [cytosol_0]. maltohexaose transport via ABC system (periplasm), encoded by Lelliottia_amnigena_S18_bc18__testmultiplegenomes.RAST.CDS.3134 or Lelliottia_amnigena_S18_bc18__testmultiplegenomes.RAST.CDS.3133.
- H+ [extracellular_0] + L-Tyrosine [extracellular_0] <-> H+ [cytosol_0] + L-Tyrosine [cytosol_0]. TYRt6 (EC 2.A.3.1.-), encoded by Lelliottia_amnigena_S18_bc18__testmultiplegenomes.RAST.CDS.3632 or Lelliottia_amnigena_S18_bc18__testmultiplegenomes.RAST.CDS.782.
- H+ [extracellular_0] + K+ [cytosol_0] -> H+ [cytosol_0] + K+ [extracellular_0]. potassium transport out via proton antiport (EC 2.A.37.-.-), encoded by Lelliottia_amnigena_S18_bc18__testmultiplegenomes.RAST.CDS.2377 or Lelliottia_amnigena_S18_bc18__testmultiplegenomes.RAST.CDS.3561.
- H2O [cytosol_0] + ATP [cytosol_0] + Mn2+ [extracellular_0] -> ADP [cytosol_0] + Phosphate [cytosol_0] + Mn2+ [cytosol_0] + H+ [cytosol_0]. ABC type manganese permease complex (EC 3.6.3.35, 3.A.1.15.-, 7.2.2.c), encoded by Lelliottia_amnigena_S18_bc18__testmultiplegenomes.RAST.CDS.4053 and Lelliottia_amnigena_S18_bc18__testmultiplegenomes.RAST.CDS.4051 and Lelliottia_amnigena_S18_bc18__testmultiplegenomes.RAST.CDS.4052 and Lelliottia_amnigena_S18_bc18__testmultiplegenomes.RAST.CDS.4054.
- H2O [cytosol_0] + ATP [cytosol_0] + Vitamin B12 [extracellular_0] -> ADP [cytosol_0] + Phosphate [cytosol_0] + H+ [cytosol_0] + Vitamin B12 [cytosol_0]. Vitamin ABC transport, encoded by (Lelliottia_amnigena_S18_bc18__testmultiplegenomes.RAST.CDS.3677 or Lelliottia_amnigena_S18_bc18__testmultiplegenomes.RAST.CDS.3676) or Lelliottia_amnigena_S18_bc18__testmultiplegenomes.RAST.CDS.4787 or Lelliottia_amnigena_S18_bc18__testmultiplegenomes.RAST.CDS.4812.
- H2O [cytosol_0] + ATP [cytosol_0] + methanesulfonate [extracellular_0] -> ADP [cytosol_0] + Phosphate [cytosol_0] + H+ [cytosol_0] + methanesulfonate [cytosol_0]. methanesulfonate transport via ABC system, encoded by Lelliottia_amnigena_S18_bc18__testmultiplegenomes.RAST.CDS.4453 or Lelliottia_amnigena_S18_bc18__testmultiplegenomes.RAST.CDS.4451 or (Lelliottia_amnigena_S18_bc18__testmultiplegenomes.RAST.CDS.4450 or Lelliottia_amnigena_S18_bc18__testmultiplegenomes.RAST.CDS.4449).
- H+ [extracellular_0] + Uracil [extracellular_0] <-> H+ [cytosol_0] + Uracil [cytosol_0]. Uracil permease (EC 2.A.40.-.-), encoded by Lelliottia_amnigena_S18_bc18__testmultiplegenomes.RAST.CDS.4533 or (Lelliottia_amnigena_S18_bc18__testmultiplegenomes.RAST.CDS.1429 or Lelliottia_amnigena_S18_bc18__testmultiplegenomes.RAST.CDS.1430) or (Lelliottia_amnigena_S18_bc18__testmultiplegenomes.RAST.CDS.1429 or Lelliottia_amnigena_S18_bc18__testmultiplegenomes.RAST.CDS.1430).
- H2O [cytosol_0] + ATP [cytosol_0] + L-Glutamine [extracellular_0] -> ADP [cytosol_0] + Phosphate [cytosol_0] + L-Glutamine [cytosol_0] + H+ [cytosol_0]. ATP phosphohydrolase polar amino acid importing (EC 3.6.3.21, 7.4.2.1), encoded by Lelliottia_amnigena_S18_bc18__testmultiplegenomes.RAST.CDS.4277 or Lelliottia_amnigena_S18_bc18__testmultiplegenomes.RAST.CDS.4279 or Lelliottia_amnigena_S18_bc18__testmultiplegenomes.RAST.CDS.4278.
- L-Glutamine [extracellular_0] + H+ [extracellular_0] <-> H+ [cytosol_0] + L-Glutamine [cytosol_0]. L-glutamine reversible transport via proton symport, encoded by unknown gene.
- H+ [extracellular_0] + ocdca [extracellular_0] <-> H+ [cytosol_0] + ocdca [cytosol_0]. Octadecanoate transport via proton symport, encoded by Lelliottia_amnigena_S18_bc18__testmultiplegenomes.RAST.CDS.5359 or Lelliottia_amnigena_S18_bc18__testmultiplegenomes.RAST.CDS.5401 or Lelliottia_amnigena_S18_bc18__testmultiplegenomes.RAST.CDS.5358 or Lelliottia_amnigena_S18_bc18__testmultiplegenomes.RAST.CDS.1347 or Lelliottia_amnigena_S18_bc18__testmultiplegenomes.RAST.CDS.5356 or Lelliottia_amnigena_S18_bc18__testmultiplegenomes.RAST.CDS.5402 or Lelliottia_amnigena_S18_bc18__testmultiplegenomes.RAST.CDS.5403.
- Methanol [extracellular_0] <-> Methanol [cytosol_0]. Methanol diffusion, encoded by unknown gene.
- K+ [cytosol_0] -> K+ [extracellular_0]. Potassium uptake (EC 1.A.1.-.-), encoded by Lelliottia_amnigena_S18_bc18__testmultiplegenomes.RAST.CDS.4275 or Lelliottia_amnigena_S18_bc18__testmultiplegenomes.RAST.CDS.4276.
- H+ [extracellular_0] + Thymine [extracellular_0] <-> H+ [cytosol_0] + Thymine [cytosol_0]. thymine transport in/out via proton symport, encoded by Lelliottia_amnigena_S18_bc18__testmultiplegenomes.RAST.CDS.4533.
- H+ [extracellular_0] + LACT [extracellular_0] <-> H+ [cytosol_0] + LACT [cytosol_0]. Lactose transport via proton symport (periplasm), encoded by Lelliottia_amnigena_S18_bc18__testmultiplegenomes.RAST.CDS.2747.
- H+ [extracellular_0] + L-Rhamnose [extracellular_0] <-> H+ [cytosol_0] + L-Rhamnose [cytosol_0]. L-rhamnose transport via proton symport, encoded by Lelliottia_amnigena_S18_bc18__testmultiplegenomes.RAST.CDS.2733.
- H2O [cytosol_0] + ATP [cytosol_0] + Thiamin [extracellular_0] -> ADP [cytosol_0] + Phosphate [cytosol_0] + H+ [cytosol_0] + Thiamin [cytosol_0]. thiamine transport via ABC system (EC 7.6.2.p), encoded by Lelliottia_amnigena_S18_bc18__testmultiplegenomes.RAST.CDS.3585 and Lelliottia_amnigena_S18_bc18__testmultiplegenomes.RAST.CDS.3586 and Lelliottia_amnigena_S18_bc18__testmultiplegenomes.RAST.CDS.3584.
- Thiamin [extracellular_0] + H+ [extracellular_0] <-> Thiamin [cytosol_0] + H+ [cytosol_0]. Thiamine transporter, encoded by unknown gene.
- L-Phenylalanine [extracellular_0] + H+ [extracellular_0] <-> L-Phenylalanine [cytosol_0] + H+ [cytosol_0]. PHEt6 (EC 2.A.3.1.-), encoded by (Lelliottia_amnigena_S18_bc18__testmultiplegenomes.RAST.CDS.3993 or Lelliottia_amnigena_S18_bc18__testmultiplegenomes.RAST.CDS.3992) and Lelliottia_amnigena_S18_bc18__testmultiplegenomes.RAST.CDS.3632.
- H+ [extracellular_0] + L-Malate [extracellular_0] <-> H+ [cytosol_0] + L-Malate [cytosol_0]. Maltose permease MAL31 (EC 2.A.56.-.-), encoded by Lelliottia_amnigena_S18_bc18__testmultiplegenomes.RAST.CDS.769 or Lelliottia_amnigena_S18_bc18__testmultiplegenomes.RAST.CDS.3240.
- 2 Phosphate [cytosol_0] + L-Fucose 1-phosphate [extracellular_0] <-> 2 Phosphate [extracellular_0] + L-Fucose 1-phosphate [cytosol_0]. Fucose 1-phosphate transport via phosphate antiport, encoded by Lelliottia_amnigena_S18_bc18__testmultiplegenomes.RAST.CDS.2880.
- H2O [cytosol_0] + ATP [cytosol_0] + D-Glucose [extracellular_0] -> ADP [cytosol_0] + Phosphate [cytosol_0] + D-Glucose [cytosol_0] + H+ [cytosol_0]. D-Glucose-ABC transport (EC 7.5.2.-), encoded by Lelliottia_amnigena_S18_bc18__testmultiplegenomes.RAST.CDS.275.
- H2O [cytosol_0] + D-Glucose [cytosol_0] + Ubiquinone-8 [extracellular_0] -> H+ [cytosol_0] + GLCN [cytosol_0] + Ubiquinol-8 [extracellular_0]. Glucose dehydrogenase (ubiquinone-8 as acceptor) (periplasm), encoded by Lelliottia_amnigena_S18_bc18__testmultiplegenomes.RAST.CDS.4320 or Lelliottia_amnigena_S18_bc18__testmultiplegenomes.RAST.CDS.3649.
- H+ [extracellular_0] + Shikimate [extracellular_0] <-> H+ [cytosol_0] + Shikimate [cytosol_0]. shikimate transport in via proton symport (periplasm), encoded by Lelliottia_amnigena_S18_bc18__testmultiplegenomes.RAST.CDS.977.
- H+ [extracellular_0] + Adenine [extracellular_0] <-> H+ [cytosol_0] + Adenine [cytosol_0]. adenine transport in via proton symport, encoded by Lelliottia_amnigena_S18_bc18__testmultiplegenomes.RAST.CDS.2835 or (Lelliottia_amnigena_S18_bc18__testmultiplegenomes.RAST.CDS.1936 or Lelliottia_amnigena_S18_bc18__testmultiplegenomes.RAST.CDS.1937).
- H2O [cytosol_0] + ATP [cytosol_0] + L-Cystine [extracellular_0] <-> ADP [cytosol_0] + Phosphate [cytosol_0] + H+ [cytosol_0] + L-Cystine [cytosol_0]. L-cystine transport via ABC system (EC 3.A.1.3.-), encoded by Lelliottia_amnigena_S18_bc18__testmultiplegenomes.RAST.CDS.807 or (Lelliottia_amnigena_S18_bc18__testmultiplegenomes.RAST.CDS.810 or Lelliottia_amnigena_S18_bc18__testmultiplegenomes.RAST.CDS.809) or (Lelliottia_amnigena_S18_bc18__testmultiplegenomes.RAST.CDS.805 or Lelliottia_amnigena_S18_bc18__testmultiplegenomes.RAST.CDS.806).
- H2O [cytosol_0] + ATP [cytosol_0] + GSH [extracellular_0] -> ADP [cytosol_0] + Phosphate [cytosol_0] + GSH [cytosol_0] + H+ [cytosol_0]. Reduced glutathione via ABC system (periplasm) (EC 7.4.2.i), encoded by Lelliottia_amnigena_S18_bc18__testmultiplegenomes.RAST.CDS.4317 or Lelliottia_amnigena_S18_bc18__testmultiplegenomes.RAST.CDS.4318 or Lelliottia_amnigena_S18_bc18__testmultiplegenomes.RAST.CDS.4314 or (Lelliottia_amnigena_S18_bc18__testmultiplegenomes.RAST.CDS.4315 or Lelliottia_amnigena_S18_bc18__testmultiplegenomes.RAST.CDS.4316).
- H2O [cytosol_0] + ATP [cytosol_0] + Calomide [extracellular_0] -> ADP [cytosol_0] + Phosphate [cytosol_0] + H+ [cytosol_0] + Calomide [cytosol_0]. Adenosylcobalamin transport via ABC system (periplasm) (EC 3.6.3.33), encoded by Lelliottia_amnigena_S18_bc18__testmultiplegenomes.RAST.CDS.4787 or (Lelliottia_amnigena_S18_bc18__testmultiplegenomes.RAST.CDS.3676 or Lelliottia_amnigena_S18_bc18__testmultiplegenomes.RAST.CDS.3677) or Lelliottia_amnigena_S18_bc18__testmultiplegenomes.RAST.CDS.4812.
- H2O [cytosol_0] + ATP [cytosol_0] + Ala-Ala [extracellular_0] -> ADP [cytosol_0] + Phosphate [cytosol_0] + H+ [cytosol_0] + Ala-Ala [cytosol_0]. D-alanyl-D-alanine (DalaDala) transport via ABC system (periplasm) (EC 3.6.3.23), encoded by Lelliottia_amnigena_S18_bc18__testmultiplegenomes.RAST.CDS.3071 or Lelliottia_amnigena_S18_bc18__testmultiplegenomes.RAST.CDS.3073 or Lelliottia_amnigena_S18_bc18__testmultiplegenomes.RAST.CDS.3069 or Lelliottia_amnigena_S18_bc18__testmultiplegenomes.RAST.CDS.3070 or Lelliottia_amnigena_S18_bc18__testmultiplegenomes.RAST.CDS.3072.
- H+ [extracellular_0] + 2 Cl- [cytosol_0] -> H+ [cytosol_0] + 2 Cl- [extracellular_0]. Chlorideproton antiport, encoded by Lelliottia_amnigena_S18_bc18__testmultiplegenomes.RAST.CDS.3672 or Lelliottia_amnigena_S18_bc18__testmultiplegenomes.RAST.CDS.3673.
- H+ [extracellular_0] + 4-Hydroxybenzoate [cytosol_0] <-> H+ [cytosol_0] + 4-Hydroxybenzoate [extracellular_0]. Transport of 4 hydroxybenzoate, encoded by Lelliottia_amnigena_S18_bc18__testmultiplegenomes.RAST.CDS.2281 or Lelliottia_amnigena_S18_bc18__testmultiplegenomes.RAST.CDS.2280.
- H+ [extracellular_0] + Enterobactin [cytosol_0] <-> H+ [cytosol_0] + Enterobactin [extracellular_0]. enterochelin transport (secretion), encoded by Lelliottia_amnigena_S18_bc18__testmultiplegenomes.RAST.CDS.4066.
- H+ [extracellular_0] + BIOT [extracellular_0] <-> BIOT [cytosol_0] + H+ [cytosol_0]. Biotin uptake, encoded by unknown gene.
- Riboflavin [extracellular_0] + H+ [extracellular_0] <-> Riboflavin [cytosol_0] + H+ [cytosol_0]. riboflavin transport in via proton symport, encoded by unknown gene.
- Pyridoxal [extracellular_0] <-> Pyridoxal [cytosol_0]. Pyridoxal transport, encoded by unknown gene.
- Folate [extracellular_0] + H+ [extracellular_0] <-> Folate [cytosol_0] + H+ [cytosol_0]. folate transport via proton simport, encoded by unknown gene.
- S-Adenosyl-L-methionine [extracellular_0] + H+ [extracellular_0] <-> H+ [cytosol_0] + S-Adenosyl-L-methionine [cytosol_0]. S adenosylmethionine permease SAM3, encoded by unknown gene.
- L-Cysteine [extracellular_0] + H+ [extracellular_0] <-> L-Cysteine [cytosol_0] + H+ [cytosol_0]. L-cysteine reversible transport via proton symport, encoded by unknown gene.
- Niacin [extracellular_0] <-> Niacin [cytosol_0]. Nicotinate transport Plasma membrane, encoded by unknown gene.
- H2O [cytosol_0] + ATP [cytosol_0] + Heme [extracellular_0] <-> Heme [cytosol_0] + Phosphate [cytosol_0] + ADP [cytosol_0] + H+ [cytosol_0]. Heme transport via ABC system, encoded by unknown gene.
- H2O [cytosol_0] + ATP [cytosol_0] + Cu2+ [cytosol_0] -> ADP [cytosol_0] + Phosphate [cytosol_0] + Cu2+ [extracellular_0] + H+ [cytosol_0]. Copper transporting ATPase (EC 3.6.3.-, 3.6.3.4, 3.A.3.-.-), encoded by Lelliottia_amnigena_S18_bc18__testmultiplegenomes.RAST.CDS.2503 or Lelliottia_amnigena_S18_bc18__testmultiplegenomes.RAST.CDS.3926 or Lelliottia_amnigena_S18_bc18__testmultiplegenomes.RAST.CDS.2502.
- H2O [cytosol_0] + ATP [cytosol_0] + Cu2+ [extracellular_0] -> ADP [cytosol_0] + Phosphate [cytosol_0] + Cu2+ [cytosol_0] + H+ [cytosol_0]. Copper transport via ABC system, encoded by Lelliottia_amnigena_S18_bc18__testmultiplegenomes.RAST.CDS.2502 or Lelliottia_amnigena_S18_bc18__testmultiplegenomes.RAST.CDS.3926 or Lelliottia_amnigena_S18_bc18__testmultiplegenomes.RAST.CDS.2503.
- Succinate [extracellular_0] + H+ [extracellular_0] <-> Succinate [cytosol_0] + H+ [cytosol_0]. Transport of succinate extracellular (EC 2.A.56.-.-), encoded by Lelliottia_amnigena_S18_bc18__testmultiplegenomes.RAST.CDS.2571 or Lelliottia_amnigena_S18_bc18__testmultiplegenomes.RAST.CDS.3536 or (Lelliottia_amnigena_S18_bc18__testmultiplegenomes.RAST.CDS.4103 or Lelliottia_amnigena_S18_bc18__testmultiplegenomes.RAST.CDS.4104) or Lelliottia_amnigena_S18_bc18__testmultiplegenomes.RAST.CDS.769 or Lelliottia_amnigena_S18_bc18__testmultiplegenomes.RAST.CDS.2506 or Lelliottia_amnigena_S18_bc18__testmultiplegenomes.RAST.CDS.3240.
- Succinate [cytosol_0] + Citrate [extracellular_0] <-> Succinate [extracellular_0] + Citrate [cytosol_0]. Citrate transport via succinate antiport (periplasm), encoded by Lelliottia_amnigena_S18_bc18__testmultiplegenomes.RAST.CDS.869 or Lelliottia_amnigena_S18_bc18__testmultiplegenomes.RAST.CDS.868.
- Succinate [extracellular_0] + 3 H+ [extracellular_0] -> Succinate [cytosol_0] + 3 H+ [cytosol_0]. Succintate transport via proton symport (3 H), encoded by Lelliottia_amnigena_S18_bc18__testmultiplegenomes.RAST.CDS.769 or Lelliottia_amnigena_S18_bc18__testmultiplegenomes.RAST.CDS.3240.
- L-Proline [extracellular_0] + Na+ [extracellular_0] <-> L-Proline [cytosol_0] + Na+ [cytosol_0]. Na plus Proline L symporter, encoded by Lelliottia_amnigena_S18_bc18__testmultiplegenomes.RAST.CDS.4546.
- L-Proline [cytosol_0] -> L-Proline [extracellular_0]. L-proline transport via diffusion (extracellular to periplasm), encoded by Lelliottia_amnigena_S18_bc18__testmultiplegenomes.RAST.CDS.3531 or Lelliottia_amnigena_S18_bc18__testmultiplegenomes.RAST.CDS.3223 or Lelliottia_amnigena_S18_bc18__testmultiplegenomes.RAST.CDS.3222.
- H2O [cytosol_0] + ATP [cytosol_0] + L-Proline [extracellular_0] -> ADP [cytosol_0] + Phosphate [cytosol_0] + H+ [cytosol_0] + L-Proline [cytosol_0]. nonpolar amino acid transporting ATPase (EC 3.6.3.22), encoded by Lelliottia_amnigena_S18_bc18__testmultiplegenomes.RAST.CDS.1690 or Lelliottia_amnigena_S18_bc18__testmultiplegenomes.RAST.CDS.1691 or Lelliottia_amnigena_S18_bc18__testmultiplegenomes.RAST.CDS.1692.
- H+ [cytosol_0] + L-Proline [cytosol_0] -> H+ [extracellular_0] + L-Proline [extracellular_0]. L-proline transport in via proton symport, encoded by (Lelliottia_amnigena_S18_bc18__testmultiplegenomes.RAST.CDS.3222 or Lelliottia_amnigena_S18_bc18__testmultiplegenomes.RAST.CDS.3223 or Lelliottia_amnigena_S18_bc18__testmultiplegenomes.RAST.CDS.3531) or Lelliottia_amnigena_S18_bc18__testmultiplegenomes.RAST.CDS.3816.
- L-Glutamate [extracellular_0] + Na+ [extracellular_0] <-> L-Glutamate [cytosol_0] + Na+ [cytosol_0]. Na plus glutamate symport, encoded by Lelliottia_amnigena_S18_bc18__testmultiplegenomes.RAST.CDS.2542.
- L-Glutamate [cytosol_0] + H+ [cytosol_0] -> L-Glutamate [extracellular_0] + H+ [extracellular_0]. GLUt2, encoded by Lelliottia_amnigena_S18_bc18__testmultiplegenomes.RAST.CDS.3174 or Lelliottia_amnigena_S18_bc18__testmultiplegenomes.RAST.CDS.3174.
- H2O [cytosol_0] + ATP [cytosol_0] + L-Glutamate [extracellular_0] -> ADP [cytosol_0] + Phosphate [cytosol_0] + L-Glutamate [cytosol_0] + H+ [cytosol_0]. ATP phosphohydrolase polar amino acid importing (EC 3.6.3.21), encoded by Lelliottia_amnigena_S18_bc18__testmultiplegenomes.RAST.CDS.4139 or Lelliottia_amnigena_S18_bc18__testmultiplegenomes.RAST.CDS.4141 or Lelliottia_amnigena_S18_bc18__testmultiplegenomes.RAST.CDS.4140 or Lelliottia_amnigena_S18_bc18__testmultiplegenomes.RAST.CDS.4142.
- H2O [cytosol_0] + ATP [cytosol_0] + L-Leucine [extracellular_0] -> ADP [cytosol_0] + Phosphate [cytosol_0] + H+ [cytosol_0] + L-Leucine [cytosol_0]. nonpolar amino acid transporting ATPase (EC 3.6.3.22), encoded by Lelliottia_amnigena_S18_bc18__testmultiplegenomes.RAST.CDS.2485 or Lelliottia_amnigena_S18_bc18__testmultiplegenomes.RAST.CDS.2484 or Lelliottia_amnigena_S18_bc18__testmultiplegenomes.RAST.CDS.2491 or (Lelliottia_amnigena_S18_bc18__testmultiplegenomes.RAST.CDS.18 or Lelliottia_amnigena_S18_bc18__testmultiplegenomes.RAST.CDS.17 or Lelliottia_amnigena_S18_bc18__testmultiplegenomes.RAST.CDS.3) or Lelliottia_amnigena_S18_bc18__testmultiplegenomes.RAST.CDS.2487 or Lelliottia_amnigena_S18_bc18__testmultiplegenomes.RAST.CDS.2486 or Lelliottia_amnigena_S18_bc18__testmultiplegenomes.RAST.CDS.2483.
- H+ [extracellular_0] + L-Leucine [cytosol_0] <-> H+ [cytosol_0] + L-Leucine [extracellular_0]. L-leucine transport in via proton antiport (vacuolar), encoded by Lelliottia_amnigena_S18_bc18__testmultiplegenomes.RAST.CDS.3244.
- L-Leucine [extracellular_0] + H+ [extracellular_0] -> H+ [cytosol_0] + L-Leucine [cytosol_0]. Branched chain amino acid:H+ symporter (Leucine), encoded by unknown gene.
- H2O [cytosol_0] + ATP [cytosol_0] + L-Methionine [extracellular_0] -> ADP [cytosol_0] + Phosphate [cytosol_0] + L-Methionine [cytosol_0] + H+ [cytosol_0]. nonpolar amino acid transporting ATPase (EC 3.6.3.22), encoded by ((Lelliottia_amnigena_S18_bc18__testmultiplegenomes.RAST.CDS.4863 or Lelliottia_amnigena_S18_bc18__testmultiplegenomes.RAST.CDS.3939 or Lelliottia_amnigena_S18_bc18__testmultiplegenomes.RAST.CDS.3720 or Lelliottia_amnigena_S18_bc18__testmultiplegenomes.RAST.CDS.4862) and (Lelliottia_amnigena_S18_bc18__testmultiplegenomes.RAST.CDS.3941 or Lelliottia_amnigena_S18_bc18__testmultiplegenomes.RAST.CDS.4861 or Lelliottia_amnigena_S18_bc18__testmultiplegenomes.RAST.CDS.3721)) or (Lelliottia_amnigena_S18_bc18__testmultiplegenomes.RAST.CDS.3722 or Lelliottia_amnigena_S18_bc18__testmultiplegenomes.RAST.CDS.4860 or Lelliottia_amnigena_S18_bc18__testmultiplegenomes.RAST.CDS.3940).
- L-Methionine [cytosol_0] + H+ [extracellular_0] <-> L-Methionine [extracellular_0] + H+ [cytosol_0]. L-methionine transport out via proton antiport, encoded by Lelliottia_amnigena_S18_bc18__testmultiplegenomes.RAST.CDS.3244.
- H+ [extracellular_0] + L-Methionine [extracellular_0] -> H+ [cytosol_0] + L-Methionine [cytosol_0]. L-methionine reversible transport via proton symport, encoded by unknown gene.
- H2O [cytosol_0] + ATP [cytosol_0] + Zn2+ [extracellular_0] -> ADP [cytosol_0] + Phosphate [cytosol_0] + Zn2+ [cytosol_0] + H+ [cytosol_0]. zinc transport via ABC system (EC 3.A.1.15.-, 7.2.2.s), encoded by (Lelliottia_amnigena_S18_bc18__testmultiplegenomes.RAST.CDS.673 or Lelliottia_amnigena_S18_bc18__testmultiplegenomes.RAST.CDS.674) or (Lelliottia_amnigena_S18_bc18__testmultiplegenomes.RAST.CDS.677 or Lelliottia_amnigena_S18_bc18__testmultiplegenomes.RAST.CDS.1710) or (Lelliottia_amnigena_S18_bc18__testmultiplegenomes.RAST.CDS.676 or Lelliottia_amnigena_S18_bc18__testmultiplegenomes.RAST.CDS.675 or Lelliottia_amnigena_S18_bc18__testmultiplegenomes.RAST.CDS.1711).
- Zn2+ [cytosol_0] + H+ [extracellular_0] + K+ [extracellular_0] <-> Zn2+ [extracellular_0] + H+ [cytosol_0] + K+ [cytosol_0]. ZN2t4, encoded by Lelliottia_amnigena_S18_bc18__testmultiplegenomes.RAST.CDS.4218 or Lelliottia_amnigena_S18_bc18__testmultiplegenomes.RAST.CDS.4217.
- H2O [cytosol_0] + ATP [cytosol_0] + Spermidine [extracellular_0] -> ADP [cytosol_0] + Phosphate [cytosol_0] + H+ [cytosol_0] + Spermidine [cytosol_0]. spermidine transport via ABC system (EC 3.6.3.31), encoded by (Lelliottia_amnigena_S18_bc18__testmultiplegenomes.RAST.CDS.4342 and Lelliottia_amnigena_S18_bc18__testmultiplegenomes.RAST.CDS.4343 and Lelliottia_amnigena_S18_bc18__testmultiplegenomes.RAST.CDS.4344) or Lelliottia_amnigena_S18_bc18__testmultiplegenomes.RAST.CDS.4660 or Lelliottia_amnigena_S18_bc18__testmultiplegenomes.RAST.CDS.4659 or Lelliottia_amnigena_S18_bc18__testmultiplegenomes.RAST.CDS.4663 or (Lelliottia_amnigena_S18_bc18__testmultiplegenomes.RAST.CDS.4662 or Lelliottia_amnigena_S18_bc18__testmultiplegenomes.RAST.CDS.4661).
- H+ [extracellular_0] + Spermidine [cytosol_0] <-> H+ [cytosol_0] + Spermidine [extracellular_0]. spermidine transport in via proton antiport, encoded by (Lelliottia_amnigena_S18_bc18__testmultiplegenomes.RAST.CDS.5156 or Lelliottia_amnigena_S18_bc18__testmultiplegenomes.RAST.CDS.5155) or Lelliottia_amnigena_S18_bc18__testmultiplegenomes.RAST.CDS.5157.
- PAN [extracellular_0] + Na+ [extracellular_0] <-> PAN [cytosol_0] + Na+ [cytosol_0]. Pantothenate sodium symporter (periplasm), encoded by Lelliottia_amnigena_S18_bc18__testmultiplegenomes.RAST.CDS.2299.
- PAN [cytosol_0] + H+ [cytosol_0] -> H+ [extracellular_0] + PAN [extracellular_0]. Pantothenate reversible transport via proton symport, encoded by unknown gene.
- H2O [cytosol_0] + ATP [cytosol_0] + L-Lysine [extracellular_0] -> ADP [cytosol_0] + Phosphate [cytosol_0] + L-Lysine [cytosol_0] + H+ [cytosol_0]. ATP phosphohydrolase polar amino acid importing (EC 3.6.3.21), encoded by Lelliottia_amnigena_S18_bc18__testmultiplegenomes.RAST.CDS.1318 or Lelliottia_amnigena_S18_bc18__testmultiplegenomes.RAST.CDS.1316 or Lelliottia_amnigena_S18_bc18__testmultiplegenomes.RAST.CDS.1317 or Lelliottia_amnigena_S18_bc18__testmultiplegenomes.RAST.CDS.1313 or (Lelliottia_amnigena_S18_bc18__testmultiplegenomes.RAST.CDS.1314 or Lelliottia_amnigena_S18_bc18__testmultiplegenomes.RAST.CDS.1315).
- L-Lysine [extracellular_0] + H+ [extracellular_0] <-> L-Lysine [cytosol_0] + H+ [cytosol_0]. L-lysine transport in via proton symport (periplasm), encoded by Lelliottia_amnigena_S18_bc18__testmultiplegenomes.RAST.CDS.1174 or Lelliottia_amnigena_S18_bc18__testmultiplegenomes.RAST.CDS.1175.
- L-Lysine [cytosol_0] + H+ [extracellular_0] -> L-Lysine [extracellular_0] + H+ [cytosol_0]. L lysine transport out via proton antiport reversible, encoded by Lelliottia_amnigena_S18_bc18__testmultiplegenomes.RAST.CDS.3236.
- H2O [cytosol_0] + ATP [cytosol_0] + Mg [extracellular_0] -> ADP [cytosol_0] + Phosphate [cytosol_0] + H+ [cytosol_0] + Mg [cytosol_0]. Mg2 plus importing ATPase (EC 3.6.3.2, 7.2.2.m), encoded by unknown gene.
- Mg [cytosol_0] <-> Mg [extracellular_0]. magnesium transport in/out via permease (no H+) (EC 1.A.35.-.-), encoded by Lelliottia_amnigena_S18_bc18__testmultiplegenomes.RAST.CDS.2632.
- H2O [cytosol_0] + ATP [cytosol_0] + Co2+ [extracellular_0] -> ADP [cytosol_0] + Phosphate [cytosol_0] + H+ [cytosol_0] + Co2+ [cytosol_0]. Cobalt-ABC transport, encoded by Lelliottia_amnigena_S18_bc18__testmultiplegenomes.RAST.CDS.1746 or Lelliottia_amnigena_S18_bc18__testmultiplegenomes.RAST.CDS.1747 or Lelliottia_amnigena_S18_bc18__testmultiplegenomes.RAST.CDS.1745.
- Co2+ [cytosol_0] <-> Co2+ [extracellular_0]. cobalt (Co+2) transport via diffusion (extracellular to periplasm), encoded by Lelliottia_amnigena_S18_bc18__testmultiplegenomes.RAST.CDS.2632.
- H2O [cytosol_0] + ATP [cytosol_0] + L-Isoleucine [extracellular_0] -> ADP [cytosol_0] + Phosphate [cytosol_0] + H+ [cytosol_0] + L-Isoleucine [cytosol_0]. nonpolar amino acid transporting ATPase (EC 3.6.3.22), encoded by Lelliottia_amnigena_S18_bc18__testmultiplegenomes.RAST.CDS.2485 or Lelliottia_amnigena_S18_bc18__testmultiplegenomes.RAST.CDS.2484 or Lelliottia_amnigena_S18_bc18__testmultiplegenomes.RAST.CDS.2491 or Lelliottia_amnigena_S18_bc18__testmultiplegenomes.RAST.CDS.2486 or (Lelliottia_amnigena_S18_bc18__testmultiplegenomes.RAST.CDS.17 or Lelliottia_amnigena_S18_bc18__testmultiplegenomes.RAST.CDS.18 or Lelliottia_amnigena_S18_bc18__testmultiplegenomes.RAST.CDS.3) or Lelliottia_amnigena_S18_bc18__testmultiplegenomes.RAST.CDS.2483.
- H+ [extracellular_0] + L-Isoleucine [cytosol_0] <-> H+ [cytosol_0] + L-Isoleucine [extracellular_0]. L-isoleucine transport in via proton antiport (vacuolar), encoded by Lelliottia_amnigena_S18_bc18__testmultiplegenomes.RAST.CDS.3244.
- L-Isoleucine [extracellular_0] + H+ [extracellular_0] -> H+ [cytosol_0] + L-Isoleucine [cytosol_0]. Branched chain amino acid:H+ symporter (Isoleucine), encoded by unknown gene.
- H2O [cytosol_0] + ATP [cytosol_0] + L-Valine [extracellular_0] -> ADP [cytosol_0] + Phosphate [cytosol_0] + H+ [cytosol_0] + L-Valine [cytosol_0]. nonpolar amino acid transporting ATPase (EC 3.6.3.22), encoded by Lelliottia_amnigena_S18_bc18__testmultiplegenomes.RAST.CDS.2485 or Lelliottia_amnigena_S18_bc18__testmultiplegenomes.RAST.CDS.2484 or Lelliottia_amnigena_S18_bc18__testmultiplegenomes.RAST.CDS.2491 or Lelliottia_amnigena_S18_bc18__testmultiplegenomes.RAST.CDS.2486 or (Lelliottia_amnigena_S18_bc18__testmultiplegenomes.RAST.CDS.18 or Lelliottia_amnigena_S18_bc18__testmultiplegenomes.RAST.CDS.17 or Lelliottia_amnigena_S18_bc18__testmultiplegenomes.RAST.CDS.3) or Lelliottia_amnigena_S18_bc18__testmultiplegenomes.RAST.CDS.2483.
- H+ [extracellular_0] + L-Valine [cytosol_0] <-> H+ [cytosol_0] + L-Valine [extracellular_0]. L-valine:proton antiport, encoded by Lelliottia_amnigena_S18_bc18__testmultiplegenomes.RAST.CDS.3244.
- H+ [extracellular_0] + L-Valine [extracellular_0] -> L-Valine [cytosol_0] + H+ [cytosol_0]. L-valine transport in via proton symport, encoded by unknown gene.